Polypeptide chain elongation in Leptospira sarikeiensis

Class: Protein biosynthesis. Proteins placed by automatic annotation (unreviewed entries).

Other members. Genes: efp (EHQ64_18240, A0A4R9K1I6)
